# Glycerophospholipid metabolism - Phascolarctos cinereus (koala)
KEGG pathway pcw00564
Organism: Phascolarctos cinereus (koala) (Eukaryotes > Animals > Mammals > other Metatheria)
The steps and any description are KEGG's general ones. This genome's genes are matched to them by orthology.
Class: Metabolism > Lipid metabolism

## Phosphatidylcholine (PC) biosynthesis, choline => PC (module M00090, complete in this genome)
Step 1: Choline => Choline phosphate. ATP + Choline <=> ADP + Choline phosphate (R01021, EC 2.7.1.32). Catalysed by choline/ethanolamine kinase: CHKA (110195438), CHKB (110205906).
Step 2: Choline phosphate => CDP-choline. CTP + Choline phosphate <=> Diphosphate + CDP-choline (R01890, EC 2.7.7.15). Catalysed by choline-phosphate cytidylyltransferase: PCYT1A (110208166), PCYT1B (110210802).
Step 3: CDP-choline => Phosphatidylcholine. CDP-choline + 1,2-Diacyl-sn-glycerol <=> CMP + Phosphatidylcholine (R01321, EC 2.7.8.2). Catalysed by diacylglycerol cholinephosphotransferase: CHPT1 (110205641); choline/ethanolamine phosphotransferase: CEPT1 (110218608).

## Phosphatidylcholine (PC) biosynthesis, PE => PC (module M00091, complete in this genome)
Step 1: Phosphatidylethanolamine => Phosphatidyl-N-methylethanolamine. S-Adenosyl-L-methionine + Phosphatidylethanolamine <=> S-Adenosyl-L-homocysteine + Phosphatidyl-N-methylethanolamine (R02056, EC 2.1.1.17). Catalysed by phosphatidylethanolamine/phosphatidyl-N-methylethanolamine N-methyltransferase: PEMT (110194832).
Step 2: Phosphatidyl-N-methylethanolamine => Phosphatidyl-N-dimethylethanolamine. S-Adenosyl-L-methionine + Phosphatidyl-N-methylethanolamine <=> S-Adenosyl-L-homocysteine + Phosphatidyl-N-dimethylethanolamine (R03424, EC 2.1.1.71). Catalysed by phosphatidylethanolamine/phosphatidyl-N-methylethanolamine N-methyltransferase: PEMT.
Step 3: Phosphatidyl-N-dimethylethanolamine => Phosphatidylcholine. S-Adenosyl-L-methionine + Phosphatidyl-N-dimethylethanolamine <=> S-Adenosyl-L-homocysteine + Phosphatidylcholine (R01320, EC 2.1.1.71). Catalysed by phosphatidylethanolamine/phosphatidyl-N-methylethanolamine N-methyltransferase: PEMT.

## Phosphatidylethanolamine (PE) biosynthesis, ethanolamine => PE (module M00092, complete in this genome)
Step 1: Ethanolamine => Ethanolamine phosphate. ATP + Ethanolamine <=> ADP + Ethanolamine phosphate (R01468, EC 2.7.1.82). Catalysed by ethanolamine kinase: 110214122, ETNK2 (110219585), ETNK1 (110213749); choline/ethanolamine kinase: CHKA, CHKB.
Step 2: Ethanolamine phosphate => CDP-ethanolamine. CTP + Ethanolamine phosphate <=> Diphosphate + CDP-ethanolamine (R02038, EC 2.7.7.14). Catalysed by ethanolamine-phosphate cytidylyltransferase: PCYT2 (110218275).
Step 3: CDP-ethanolamine => Phosphatidylethanolamine. CDP-ethanolamine + 1,2-Diacyl-sn-glycerol <=> CMP + Phosphatidylethanolamine (R02057, EC 2.7.8.1). Catalysed by ethanolaminephosphotransferase: SELENOI (110206507), 110212513; choline/ethanolamine phosphotransferase: CEPT1.

## Phosphatidylethanolamine (PE) biosynthesis, PA => PS => PE (module M00093, partly present)
Step 1: Phosphatidate => CDP-diacylglycerol. CTP + Phosphatidate <=> Diphosphate + CDP-diacylglycerol (R01799, EC 2.7.7.41). Catalysed by phosphatidate cytidylyltransferase: CDS2 (110207636), CDS1 (110209719).
Step 2: CDP-diacylglycerol => Phosphatidylserine. Reaction R01800. No gene is listed for this step.
Step 3: Phosphatidylserine => Phosphatidylethanolamine. Phosphatidylserine <=> Phosphatidylethanolamine + CO2 (R02055, EC 4.1.1.65). Catalysed by phosphatidylserine decarboxylase: PISD (110215226).

## Further reactions
* Choline => Acetylcholine. Acetyl-CoA + Choline <=> CoA + Acetylcholine (R01023, EC 2.3.1.6). Catalysed by choline O-acetyltransferase: CHAT (110215361).
* Acetylcholine => Choline. Acetylcholine + H2O <=> Choline + Acetate (R01026, EC 3.1.1.7). Catalysed by acetylcholinesterase: ACHE (110202821).
* Choline phosphate => Choline. Choline phosphate + H2O <=> Choline + Orthophosphate (R06871, EC 3.1.3.75). Catalysed by phosphoethanolamine/phosphocholine phosphatase: PHOSPHO1 (110215702).
* Phosphatidylcholine => Phosphatidate. Phosphatidylcholine + H2O <=> Phosphatidate + Choline (R01310, EC 3.1.4.4). Catalysed by phospholipase D1/2: PLD2 (110194332), PLD1 (110204050); phospholipase D3/4: PLD4 (110203057), PLD3 (110202734).
* Phosphatidate => 1,2-Diacyl-sn-glycerol. Phosphatidate + H2O <=> 1,2-Diacyl-sn-glycerol + Orthophosphate (R02239, EC 3.1.3.4). Catalysed by phospholipid phosphatase: PLPP1 (110215613), PLPP3 (110201323), PLPP2 (110223464); phosphatidate phosphatase LPIN: LPIN3 (110216863), LPIN1 (110222628), LPIN2 (110197060); diacylglycerol diphosphate phosphatase / phosphatidate phosphatase: PLPP4 (110209580), PLPP5 (110207580).
* 1,2-Diacyl-sn-glycerol => Phosphatidate. ATP + 1,2-Diacyl-sn-glycerol <=> ADP + Phosphatidate (R02240, EC 2.7.1.107). Catalysed by diacylglycerol kinase (ATP): DGKB (110217628), DGKG (110221237), DGKQ (110221044), 110202674, DGKI (110216332), DGKZ (110223915), DGKE (110212086), DGKD (110198025), DGKH (110201404), DGKA (110210905).
* Phosphatidylcholine => 1-Acyl-sn-glycero-3-phosphocholine. Phosphatidylcholine + H2O <=> 1-Acyl-sn-glycero-3-phosphocholine + Fatty acid (R01315, EC 3.1.1.4). Catalysed by secretory phospholipase A2: PROCA1 (110192182), PLA2G12A (110218625), LOC110198733 (110198733), LOC110198734 (110198734), LOC110198735 (110198735), LOC110198736 (110198736), LOC110198737 (110198737), LOC110198738 (110198738), LOC110198741 (110198741), PLA2G2C (110198750), PLA2G2F (110198758), LOC110197820 (110197820), PLA2G12B (110221510), PLA2G1B (110222785), LOC110198759 (110198759), PLA2G3 (110215309), PLA2G10 (110198317); phospholipase B1, membrane-associated: PLB1 (110206446); cytosolic phospholipase A2: PLA2G4C (110219868), PLA2G4D (110223640), PLA2G4B (110223689), PLA2G4F (110223735), PLA2G4E (110223736), PLA2G4A (110206877); calcium-independent phospholipase A2: PLA2G6 (110205775); HRAS-like suppressor 3: 110195469.
* 1-Acyl-sn-glycero-3-phosphocholine => Phosphatidylcholine. Acyl-CoA + 1-Acyl-sn-glycero-3-phosphocholine <=> CoA + Phosphatidylcholine (R01318, EC 2.3.1.23). Catalysed by lysophosphatidylcholine acyltransferase / lyso-PAF acetyltransferase: LPCAT2 (110207504), LPCAT1 (110201208); lysophospholipid acyltransferase: LPCAT4 (110215926); lysophospholipid acyltransferase 5: LPCAT3 (110213735).
* Phosphatidylcholine => 2-Acyl-sn-glycero-3-phosphocholine. Phosphatidylcholine + H2O <=> 2-Acyl-sn-glycero-3-phosphocholine + Fatty acid (R01316, EC 3.1.1.32). Catalysed by HRAS-like suppressor 3: 110195469.
* Phosphatidylcholine => 1-Acyl-sn-glycero-3-phosphocholine. Phosphatidylcholine + Sterol <=> 1-Acyl-sn-glycero-3-phosphocholine + Steryl ester (R02114, EC 2.3.1.43). Catalysed by lecithin-cholesterol acyltransferase: LCAT (110210384).
* 1-Acyl-sn-glycero-3-phosphocholine => sn-Glycero-3-phosphocholine. 1-Acyl-sn-glycero-3-phosphocholine + H2O <=> sn-Glycero-3-phosphocholine + Fatty acid (R02746, EC 3.1.1.5). Catalysed by lysophospholipase I: LYPLA1 (110221370); lysophospholipase III: PLA2G15 (110210503); phospholipase B1, membrane-associated: PLB1; lysophospholipid hydrolase: PNPLA6 (110203368), PNPLA7 (110205256).
* sn-Glycero-3-phosphocholine => sn-Glycerol 3-phosphate + Choline. sn-Glycero-3-phosphocholine + H2O <=> Choline + sn-Glycerol 3-phosphate (R01030, EC 3.1.4.2). Catalysed by glycerophosphocholine phosphodiesterase GPCPD1: GPCPD1 (110207658).
* sn-Glycerol 3-phosphate <=> Glycerone phosphate. sn-Glycerol 3-phosphate + NAD+ <=> Glycerone phosphate + NADH + H+ (R00842, EC 1.1.1.8). Catalysed by glycerol-3-phosphate dehydrogenase (NAD+): 110208147, GPD1 (110193983), GPD1L (110213079).
* 1-Acyl-sn-glycerol 3-phosphate => Phosphatidate. Phosphatidate + CoA <=> 1-Acyl-sn-glycerol 3-phosphate + Acyl-CoA (R02241, EC 2.3.1.51). Catalysed by lysophosphatidate acyltransferase: AGPAT1 (110199430), AGPAT2 (110205352); lysocardiolipin and lysophospholipid acyltransferase: LCLAT1 (110206430); lysophospholipid acyltransferase 1/2: MBOAT2 (110212684), MBOAT1 (110208712); lysophosphatidic acid acyltransferase / lysophosphatidylinositol acyltransferase: AGPAT3 (110199138), AGPAT4 (110208621); lysophosphatidiate acyltransferase: AGPAT5 (110207592).
* sn-Glycerol 3-phosphate <=> Glycerone phosphate. sn-Glycerol 3-phosphate + FAD <=> Glycerone phosphate + FADH2 (R00848, EC 1.1.5.3). Catalysed by glycerol-3-phosphate dehydrogenase: GPD2 (110220719).
* sn-Glycerol 3-phosphate => 1-Acyl-sn-glycerol 3-phosphate. sn-Glycerol 3-phosphate + Acyl-CoA <=> 1-Acyl-sn-glycerol 3-phosphate + CoA (R00851, EC 2.3.1.15). Catalysed by glycerol-3-phosphate O-acyltransferase 1/2: GPAT2 (110210480), GPAM (110209508); glycerol-3-phosphate O-acyltransferase 3/4: GPAT4 (110196392), GPAT3 (110209718).
* CDP-glycerol => sn-Glycerol 3-phosphate. CDP-glycerol + H2O <=> CMP + sn-Glycerol 3-phosphate (R00855, EC 3.6.1.16). Catalysed by manganese-dependent ADP-ribose/CDP-alcohol diphosphatase: ADPRM (110193957).
* Phosphatidylcholine => Phosphatidylserine. Phosphatidylcholine + L-Serine <=> Phosphatidylserine + Choline (R07377). Catalysed by phosphatidylserine synthase 1: PTDSS1 (110195913).
* Phosphatidylserine => 2-Acyl-sn-glycero-3-phosphoserine. Phosphatidylserine + H2O <=> 2-Acyl-sn-glycero-3-phosphoserine + Fatty acid (R04034, EC 3.1.1.111, 3.1.1.32). Catalysed by phosphatidylserine sn-1 acylhydrolase: PLA1A (110208069); HRAS-like suppressor 3: 110195469.
* 2-Acyl-sn-glycero-3-phosphocholine => sn-Glycero-3-phosphocholine. 2-Acyl-sn-glycero-3-phosphocholine + H2O <=> sn-Glycero-3-phosphocholine + Fatty acid (R02747, EC 3.1.1.5). Catalysed by lysophospholipase II: LYPLA2 (110206060); phospholipase B1, membrane-associated: PLB1; lysophospholipid hydrolase: PNPLA6, PNPLA7.
* Phosphatidylethanolamine => Phosphatidate. Phosphatidylethanolamine + H2O <=> Ethanolamine + Phosphatidate (R02051, EC 3.1.4.4). Catalysed by phospholipase D1/2: PLD2, PLD1; phospholipase D3/4: PLD4, PLD3.
* Ethanolamine phosphate => Acetaldehyde. Ethanolamine phosphate + H2O <=> Acetaldehyde + Ammonia + Orthophosphate (R00748, EC 4.2.3.2). Catalysed by ethanolamine-phosphate phospho-lyase: ETNPPL (110218641).
* Ethanolamine phosphate => Ethanolamine. Ethanolamine phosphate + H2O <=> Ethanolamine + Orthophosphate (R06870, EC 3.1.3.75). Catalysed by phosphoethanolamine/phosphocholine phosphatase: PHOSPHO1.
* Phosphatidylethanolamine => 1-Acyl-sn-glycero-3-phosphoethanolamine. Phosphatidylethanolamine + H2O <=> 1-Acyl-sn-glycero-3-phosphoethanolamine + Fatty acid (R02053, EC 3.1.1.4). Catalysed by secretory phospholipase A2: PROCA1, PLA2G12A, LOC110198733, LOC110198734, LOC110198735, LOC110198736, LOC110198737, LOC110198738, LOC110198741, PLA2G2C, PLA2G2F, LOC110197820, PLA2G12B, PLA2G1B, LOC110198759, PLA2G3, PLA2G10; phospholipase B1, membrane-associated: PLB1; cytosolic phospholipase A2: PLA2G4C, PLA2G4D, PLA2G4B, PLA2G4F, PLA2G4E, PLA2G4A; calcium-independent phospholipase A2: PLA2G6; HRAS-like suppressor 3: 110195469.
* 1-Acyl-sn-glycero-3-phosphoethanolamine => sn-Glycero-3-phosphoethanolamine. 1-Acyl-sn-glycero-3-phosphoethanolamine + H2O <=> Fatty acid + sn-Glycero-3-phosphoethanolamine (R03416, EC 3.1.1.5). Catalysed by lysophospholipase I: LYPLA1; phospholipase B1, membrane-associated: PLB1; lysophospholipid hydrolase: PNPLA6, PNPLA7.
* sn-Glycero-3-phosphoethanolamine => Ethanolamine + sn-Glycerol 3-phosphate. sn-Glycero-3-phosphoethanolamine + H2O <=> Ethanolamine + sn-Glycerol 3-phosphate (R01470, EC 3.1.4.2). Catalysed by glycerophosphocholine phosphodiesterase GPCPD1: GPCPD1.
* 1-Acyl-sn-glycero-3-phosphoethanolamine => Phosphatidylethanolamine. Phosphatidylethanolamine + CoA <=> 1-Acyl-sn-glycero-3-phosphoethanolamine + Acyl-CoA (R04480, EC 2.3.1.23). Catalysed by lysophospholipid acyltransferase: LPCAT4; lysophospholipid acyltransferase 5: LPCAT3; lysophospholipid acyltransferase 1/2: MBOAT2, MBOAT1.
* Phosphatidylethanolamine => 2-Acyl-sn-glycero-3-phosphoethanolamine. Phosphatidylethanolamine + H2O <=> 2-Acyl-sn-glycero-3-phosphoethanolamine + Fatty acid (R02054, EC 3.1.1.32). Catalysed by HRAS-like suppressor 3: 110195469.
* 2-Acyl-sn-glycero-3-phosphoethanolamine => sn-Glycero-3-phosphoethanolamine. 2-Acyl-sn-glycero-3-phosphoethanolamine + H2O <=> Fatty acid + sn-Glycero-3-phosphoethanolamine (R03417, EC 3.1.1.5). Catalysed by lysophospholipase II: LYPLA2; phospholipase B1, membrane-associated: PLB1; lysophospholipid hydrolase: PNPLA6, PNPLA7.
* Phosphatidylethanolamine => Phosphatidylserine. Phosphatidylethanolamine + L-Serine <=> Phosphatidylserine + Ethanolamine (R07376, EC 2.7.8.29). Catalysed by phosphatidylserine synthase 2: PTDSS2 (110202978).
* CDP-diacylglycerol => Phosphatidylglycerophosphate. CDP-diacylglycerol + sn-Glycerol 3-phosphate <=> CMP + Phosphatidylglycerophosphate (R01801, EC 2.7.8.5). Catalysed by CDP-diacylglycerol---glycerol-3-phosphate 3-phosphatidyltransferase: PGS1 (110193962).
* CDP-diacylglycerol + Phosphatidylglycerol => Cardiolipin. Phosphatidylglycerol + CDP-diacylglycerol <=> Cardiolipin + CMP (R02030, EC 2.7.8.41). Catalysed by cardiolipin synthase (CMP-forming): CRLS1 (110207804).
* Monolysocardiolipin => Cardiolipin. Acyl-CoA + Monolysocardiolipin <=> CoA + Cardiolipin (R09037, EC 2.3.1.-). Catalysed by monolysocardiolipin acyltransferase: TAFAZZIN (110200351); lysocardiolipin and lysophospholipid acyltransferase: LCLAT1.
* CDP-diacylglycerol => 1-Phosphatidyl-D-myo-inositol. CDP-diacylglycerol + myo-Inositol <=> CMP + 1-Phosphatidyl-D-myo-inositol (R01802, EC 2.7.8.11). Catalysed by CDP-diacylglycerol--inositol 3-phosphatidyltransferase: CDIPT (110222020).
* 1-Acylglycerophosphoinositol => 1-Phosphatidyl-D-myo-inositol. Acyl-CoA + 1-Acylglycerophosphoinositol <=> CoA + 1-Phosphatidyl-D-myo-inositol (R09034, EC 2.3.1.-). Catalysed by lysocardiolipin and lysophospholipid acyltransferase: LCLAT1; lysophospholipid acyltransferase 7: MBOAT7 (110219768); lysophosphatidic acid acyltransferase / lysophosphatidylinositol acyltransferase: AGPAT3, AGPAT4.
* 1-Acyl-sn-glycero-3-phosphoserine => Phosphatidylserine. Acyl-CoA + 1-Acyl-sn-glycero-3-phosphoserine <=> CoA + Phosphatidylserine (R09035, EC 2.3.1.-). Catalysed by lysophospholipid acyltransferase: LPCAT4; lysophospholipid acyltransferase 5: LPCAT3; lysophospholipid acyltransferase 1/2: MBOAT2, MBOAT1.
* 1-Acyl-sn-glycero-3-phosphoglycerol => Phosphatidylglycerol. Acyl-CoA + 1-Acyl-sn-glycero-3-phosphoglycerol <=> CoA + Phosphatidylglycerol (R09036, EC 2.3.1.-). Catalysed by lysophosphatidylcholine acyltransferase / lyso-PAF acetyltransferase: LPCAT2, LPCAT1; lysophospholipid acyltransferase: LPCAT4; lysocardiolipin and lysophospholipid acyltransferase: LCLAT1; lysophosphatidylglycerol acyltransferase 1: LPGAT1 (110222704).

## Compounds on the reference map, across all species
Acyl-CoA; L-Serine; Acetaldehyde; sn-Glycerol 3-phosphate; Glycerone phosphate; Choline; Phosphatidylcholine; Ethanolamine; CDP-diacylglycerol; CDP-choline; Phosphatidylglycerol; Ethanolamine phosphate; Phosphatidylethanolamine; Phosphatidate; CDP-glycerol; CDP-ethanolamine; Choline phosphate; sn-Glycerol 1-phosphate; 1,2-Diacyl-sn-glycerol; sn-Glycero-3-phosphocholine; 1-Acyl-sn-glycerol 3-phosphate; 1-Phosphatidyl-D-myo-inositol; N-Methylethanolamine phosphate; sn-Glycero-3-phosphoethanolamine; Phosphatidyl-N-methylethanolamine; Acetylcholine; Phosphatidylserine; Acylglycerone phosphate; 1-Acylglycerophosphoinositol; L-Serine-phosphoethanolamine; Phosphatidylglycerophosphate; 2-Acyl-sn-glycerol 3-phosphate; 1-Acyl-sn-glycero-3-phosphocholine; 2-Acyl-sn-glycero-3-phosphocholine; Phosphatidyl-N-dimethylethanolamine; 1-Acyl-sn-glycero-3-phosphoethanolamine; 3-(O-Geranylgeranyl)-sn-glycerol 1-phosphate; 2,3-Bis-(O-geranylgeranyl)-sn-glycerol 1-phosphate; 2-Acyl-sn-glycero-3-phosphoethanolamine; 2-Acyl-sn-glycero-3-phosphoserine; Aminoacyl-phosphatidylglycerol; Cardiolipin; Triethanolamine; Diethanolamine; Phosphodimethylethanolamine; CDP-2,3-bis-(O-geranylgeranyl)-sn-glycerol; 1-Acyl-sn-glycero-3-phosphoserine; 1-Acyl-sn-glycero-3-phosphoglycerol; Monolysocardiolipin; Diacylglycerylhomoserine; Diacylglyceryl-N,N,N-trimethylhomoserine; 2,3-Bis-(O-geranylgeranyl)-sn-glycero-1-phospho-L-serine; 2,3-Bis-(O-phytanyl)-sn-glycerol 1-phosphate; Heptaprenylglyceryl phosphate; Heptaprenylglycerol; Diacetylheptaprenylglycerol

## Modules complete in this genome
* Phosphatidylcholine (PC) biosynthesis, choline => PC (M00090)
* Phosphatidylcholine (PC) biosynthesis, PE => PC (M00091)
* Phosphatidylethanolamine (PE) biosynthesis, ethanolamine => PE (M00092)

## Related pathways
* Glycolysis / Gluconeogenesis; Glycine, serine and threonine metabolism; Glycerolipid metabolism; Inositol phosphate metabolism; Glycosylphosphatidylinositol (GPI)-anchor biosynthesis; Ether lipid metabolism; Pyruvate metabolism
